Organism: Pararhizobium antarcticum. Proteins placed by automatic annotation (unreviewed entries).

Sub-pathway: glutaryl-CoA from L-lysine
Step 6 of 6: dihydrolipoyllysine-residue succinyltransferase (EC 2.3.1.61). Genes: AX760_22820 (A0A657LNZ1)
  N(6)-[(R)-dihydrolipoyl]-L-lysyl-[protein] + succinyl-CoA = N(6)-[(R)-S(8)-succinyldihydrolipoyl]-L-lysyl-[protein] + CoA [RHEA:15213]

Pathway: L-lysine degradation via saccharopine pathway (amino-acid degradation) in Pararhizobium antarcticum.
